Mevalonate pathway

Organism: Glycine soja
Source: Plant Reactome R-GSO-1119615; GO: isoprenoid biosynthetic process (GO:0008299)

Inferred computationally, by protein orthology, from the curated rice pathway; names of forms and residue numbers follow that pathway's proteins.

Part of: Secondary metabolism

Steps, following the curated links (steps without a link are placed after those that make their inputs):

Step 1: Acetyl-CoA C-acetyltransferase
Inputs: 2 Ac-CoA
Outputs: ACA-CoA + CoA-SH
Compartment: cytosol
Enzyme or catalyst: Homologues of acetyl-CoA acetyltransferase (LOC_OS09G07830.1), acetyl-CoA C-acetyltransferase activity (EC 2.3.1.9)
Where:
  Ac-CoA = acetyl-CoA(4-)
  ACA-CoA = acetoacetyl-CoA(4-)
  CoA-SH = coenzyme A(4-)
  Homologues of acetyl-CoA acetyltransferase (LOC_OS09G07830.1) = any of LOC114392730, LOC114403775, LOC114385080, LOC114420245
Followed by: step 2

Step 2: Hydroxymethylglutaryl-CoA synthase
Inputs: ACA-CoA + Ac-CoA + H2O
Outputs: bHMG-CoA + CoA-SH
Compartment: cytosol
Enzyme or catalyst: Homologues of hydroxymethylglutaryl-CoA synthase (LOC_OS03G02710.1), hydroxymethylglutaryl-CoA synthase activity (EC 2.3.3.10)
Where:
  bHMG-CoA = (3S)-3-hydroxy-3-methylglutaryl-CoA(5-)
  Homologues of hydroxymethylglutaryl-CoA synthase (LOC_OS03G02710.1) = any of LOC114394020, LOC114376989, LOC114366882, LOC114390969, LOC114424320
Followed by: step 3

Step 3: Hydroxymethylglutaryl-CoA reductase (NADPH)
Inputs: bHMG-CoA + 2 NADPH
Outputs: CoA-SH + 2 NADP+ + (R)-mevalonate
Compartment: cytosol
Enzyme or catalyst: hydroxymethylglutaryl-CoA reductase, hydroxymethylglutaryl-CoA reductase (NADPH) activity (EC 1.1.1.34)
Where:
  (R)-mevalonate = mevalonic acid
  hydroxymethylglutaryl-CoA reductase = any of Homologues of 3-hydroxy-3-methylglutaryl-coenzyme A reductase (LOC_OS08G40180.1), Homologues of 3-hydroxy-3-methylglutaryl-coenzyme A reductase (LOC_OS02G48330.1)
  Homologues of 3-hydroxy-3-methylglutaryl-coenzyme A reductase (LOC_OS08G40180.1) = any of LOC114384333, LOC114368900, LOC114400556, LOC114418926, LOC114372874, LOC114403720, LOC114390548
  Homologues of 3-hydroxy-3-methylglutaryl-coenzyme A reductase (LOC_OS02G48330.1) = any of LOC114384333, LOC114400556, LOC114418926, LOC114372874, LOC114390548
Followed by: step 4

Step 4: mevalonate kinase
Inputs: (R)-mevalonate + ATP
Outputs: MVA5P + ADP
Compartment: cytosol
Enzyme or catalyst: Homologues of phosphomevalonate kinase (LOC_OS10G18220.1), mevalonate kinase activity (EC 2.7.1.36)
Where:
  MVA5P = (R)-5-phosphonatomevalonate(3-)
  Homologues of phosphomevalonate kinase (LOC_OS10G18220.1) = any of LOC114399166, LOC114407617

Step 5: diphosphomevalonate decarboxylase
Inputs: MVA5PP + ATP
Outputs: Pi + CO2 + ADP + IPPP
Compartment: cytosol
Enzyme or catalyst: Homologues of GHMP kinases ATP-binding protein (LOC_OS02G01920.1), diphosphomevalonate decarboxylase activity (EC 4.1.1.33)
Where:
  MVA5PP = (R)-5-diphosphonatomevalonate(4-)
  IPPP = isopentenyl diphosphate(3-)
  Homologues of GHMP kinases ATP-binding protein (LOC_OS02G01920.1) = any of LOC114372671, LOC114403726
Leads on, in another pathway, to: Isopentenyl-diphosphate delta-isomerase (in Methylerythritol phosphate pathway)

Step 6: isopentenyl-diphosphate delta-isomerase
Inputs: IPPP
Outputs: DMAPP
Compartment: plastid stroma
Enzyme or catalyst: Homologues of hydrolase (LOC_OS05G34180.1), isopentenyl-diphosphate delta-isomerase activity (EC 5.3.3.2)
Where:
  DMAPP = prenyl diphosphate
  Homologues of hydrolase (LOC_OS05G34180.1) = any of LOC114396682, LOC114425160
Follows, from another pathway: 1-hydroxy-2-methyl-2-(E)-butenyl 4-diphosphate+NAD(P)H+H+->delta3-isopentenyl-PP+NAD(P)++H2O (in Methylerythritol phosphate pathway)

Genes (22): LOC114366882, LOC114368900, LOC114372671, LOC114372874, LOC114376989, LOC114384333, LOC114385080, LOC114390548, LOC114390969, LOC114392730, LOC114394020, LOC114396682, LOC114399166, LOC114400556, LOC114403720, LOC114403726, LOC114403775, LOC114407617, LOC114418926, LOC114420245, LOC114424320, LOC114425160